Pathway: Fatty acid degradation - Plantibacter flavus
KEGG pathway pflu00071
Organism: Plantibacter flavus (Prokaryotes > Bacteria > Actinomycetota > Plantibacter)
Genes are placed on KEGG's reference pathway by orthology. The organism may not use every step.
Only part of this genome's gene assignments is listed here.
Class: Metabolism > Lipid metabolism

Reactions:
* 3-Oxopalmitoyl-CoA <=> Tetradecanoyl-CoA + Acetyl-CoA. Tetradecanoyl-CoA + Acetyl-CoA <=> CoA + 3-Oxopalmitoyl-CoA (R03991, EC 2.3.1.16). Catalysed by acetyl-CoA acyltransferase: BWO91_18415.
* 3-Oxotetradecanoyl-CoA <=> Lauroyl-CoA + Acetyl-CoA. Lauroyl-CoA + Acetyl-CoA <=> CoA + 3-Oxotetradecanoyl-CoA (R03858, EC 2.3.1.16). Catalysed by acetyl-CoA acyltransferase: BWO91_18415.
* 3-Oxododecanoyl-CoA <=> Decanoyl-CoA + Acetyl-CoA. Decanoyl-CoA + Acetyl-CoA <=> CoA + 3-Oxododecanoyl-CoA (R04742, EC 2.3.1.16). Catalysed by acetyl-CoA acyltransferase: BWO91_18415.
* 3-Oxodecanoyl-CoA <=> Octanoyl-CoA + Acetyl-CoA. Octanoyl-CoA + Acetyl-CoA <=> CoA + 3-Oxodecanoyl-CoA (R03778, EC 2.3.1.16). Catalysed by acetyl-CoA acyltransferase: BWO91_18415.
* 3-Oxooctanoyl-CoA <=> Hexanoyl-CoA + Acetyl-CoA. Hexanoyl-CoA + Acetyl-CoA <=> CoA + 3-Oxooctanoyl-CoA (R04747, EC 2.3.1.16). Catalysed by acetyl-CoA acyltransferase: BWO91_18415.
* 3-Oxohexanoyl-CoA <=> Butanoyl-CoA + Acetyl-CoA. Acetyl-CoA + Butanoyl-CoA <=> CoA + 3-Oxohexanoyl-CoA (R01177, EC 2.3.1.16, 2.3.1.9). Catalysed by acetyl-CoA C-acetyltransferase: BWO91_00470; acetyl-CoA acyltransferase: BWO91_18415.
* Acetoacetyl-CoA <=> Acetyl-CoA. 2 Acetyl-CoA <=> CoA + Acetoacetyl-CoA (R00238, EC 2.3.1.16, 2.3.1.9). Catalysed by acetyl-CoA C-acetyltransferase: BWO91_00470; acetyl-CoA acyltransferase: BWO91_18415.
* Aldehyde <=> Fatty acid. Aldehyde + NAD+ + H2O <=> Fatty acid + NADH + H+ (R00631, EC 1.2.1.3). Catalysed by aldehyde dehydrogenase (NAD+): BWO91_12160.
